One subsystem of EMBL GEMs Phocea massiliensis Marseille P2769, a genome-scale metabolic model of Phocea massiliensis Marseille P2769: 5 reactions and 4 genes.
The model file names no subsystems; reactions are grouped by the subsystem or pathway that their identifiers have in BiGG, VMH, KEGG or MetaCyc, so a group may be only a fragment of its pathway.

- 4-Amino-5-hydroxymethyl-2-methylpyrimidine + CTP -> 4-Amino-2-methyl-5-phosphomethylpyrimidine + CDP + H+ in the cytosol. Hydroxymethylpyrimidine kinase (CTP), encoded by WP_054331409.1 or WP_054332168.1.
- 4-Amino-5-hydroxymethyl-2-methylpyrimidine + UTP -> 4-Amino-2-methyl-5-phosphomethylpyrimidine + H+ + UDP in the cytosol. Hydroxymethylpyrimidine kinase (UTP), encoded by WP_054331409.1 or WP_054332168.1.
- 4-Amino-5-hydroxymethyl-2-methylpyrimidine + GTP -> 4-Amino-2-methyl-5-phosphomethylpyrimidine + GDP + H+ in the cytosol. Hydroxymethylpyrimidine kinase (GTP), encoded by WP_054331409.1 or WP_054332168.1.
- 2-C-methyl-D-erythritol 2,4-cyclodiphosphate + H+ + Ferredoxin (reduced form 4:2) -> 1-hydroxy-2-methyl-2-(E)-butenyl 4-diphosphate + H2O + Ferredoxin (oxidized form 4:2) in the cytosol. 2C-methyl-D-erythritol 2,4 cyclodiphosphate dehydratase, encoded by WP_071428372.1.
- D-4'-Phosphopantothenate + CTP + L-Cysteine -> N-((R)-4-Phosphopantothenoyl)-L-cysteine + CDP + H+ + Phosphate in the cytosol. Phosphopantothenate-cysteine ligase (EC 6.3.2.5), encoded by WP_071427393.1.

Genes: WP_054331409.1, WP_054332168.1, WP_071428372.1, WP_071427393.1

Subsystem: Vitamins and Cofactor Biosynthesis